L-methionine biosynthesis via salvage pathway in Paramylibacter kogurei

Class: Amino-acid biosynthesis. Proteins placed by automatic annotation (unreviewed entries).

Sub-pathway: S-methyl-5-thio-alpha-D-ribose 1-phosphate from S-methyl-5'-thioadenosine (phosphorylase route)
Step 1 of 1: S-methyl-5'-thioadenosine phosphorylase (EC 2.4.2.28). Genes: mtnP (BFP76_02825, A0A2G5K5M7)
  S-methyl-5'-thioadenosine + phosphate = 5-(methylsulfanyl)-alpha-D-ribose 1-phosphate + adenine [RHEA:11852]
